Pathway: Endocytosis - Alteromonas australica H 17
KEGG pathway aal04144
Organism: Alteromonas australica H 17 (Prokaryotes > Bacteria > other Gammaproteobacteria > Alteromonas)
Derived from the reference map by orthology, which does not show that the pathway is active here.
Class: Cellular Processes > Transport and catabolism

Endocytosis is a mechanism for cells to remove ligands, nutrients, and plasma membrane (PM) proteins, and lipids from the cell surface, bringing them into the cell interior. Transmembrane proteins entering through clathrin-dependent endocytosis (CDE) have sequences in their cytoplasmic domains that bind to the APs (adaptor-related protein complexes) and enable their rapid removal from the PM. In addition to APs and clathrin, there are numerous accessory proteins including dynamin. Depending on the various proteins that enter the endosome membrane, these cargoes are sorted to distinct destinations. Some cargoes, such as nutrient receptors, are recycled back to the PM. Ubiquitylated membrane proteins, such as activated growth-factor receptors, are sorted into intraluminal vesicles and eventually end up in the lysosome lumen via multivesicular endosomes (MVEs). There are distinct mechanisms of clathrin-independent endocytosis (CIE) depending upon the cargo and the cell type.

Genes:
* EP13_15830: phospholipase [K01115; EC 3.1.4.4]
